Organism: Taeniopygia guttata. Proteins placed by automatic annotation (unreviewed entries).

Sub-pathway: alpha-D-mannose 1-phosphate from D-fructose 6-phosphate
Step 1 of 2: mannose-6-phosphate isomerase (EC 5.3.1.8). Genes: MPI (H0Z0E2), ENSTGUG00000024819.1 (A0A674GGG2)
  D-mannose 6-phosphate = D-fructose 6-phosphate [RHEA:12356]
Step 2 of 2: phosphomannomutase (EC 5.4.2.8). Genes: PMM2 (H0Z2K0), PMM1 (H0ZHY9)
  alpha-D-mannose 1-phosphate = D-mannose 6-phosphate [RHEA:11140]

Not placed at a step:
Other members. Genes: GMPPB (H0Z4C4)

Pathway: GDP-alpha-D-mannose biosynthesis (nucleotide-sugar biosynthesis) in Taeniopygia guttata.
